# Methane metabolism - Tardiphaga robiniae
KEGG pathway trb00680
Organism: Tardiphaga robiniae (Prokaryotes > Bacteria > Alphaproteobacteria > Tardiphaga)
Genes are placed on KEGG's reference pathway by orthology. The organism may not use every step.
Class: Metabolism > Energy metabolism

## Serine biosynthesis, glycerate-3P => serine (module M00020, complete in this genome)
1) 3-Phospho-D-glycerate => 3-Phosphonooxypyruvate. 3-Phospho-D-glycerate + NAD+ <=> 3-Phosphonooxypyruvate + NADH + H+ (R01513, EC 1.1.1.95). Catalysed by D-3-phosphoglycerate dehydrogenase / 2-oxoglutarate reductase: serA (HB776_04885), HB776_28620, HB776_30335.
2) 3-Phosphonooxypyruvate => O-Phospho-L-serine. O-Phospho-L-serine + 2-Oxoglutarate <=> 3-Phosphonooxypyruvate + L-Glutamate (R04173, EC 2.6.1.52). Catalysed by phosphoserine aminotransferase: HB776_30330.
3) O-Phospho-L-serine => L-Serine. O-Phospho-L-serine + H2O <=> L-Serine + Orthophosphate (R00582, EC 3.1.3.3). Catalysed by phosphoserine phosphatase: serB (HB776_02755).

## Formaldehyde assimilation, serine pathway (module M00346, partly present)
1) Glycine => L-Serine. 5,10-Methylenetetrahydrofolate + Glycine + H2O <=> Tetrahydrofolate + L-Serine (R00945, EC 2.1.2.1). Catalysed by glycine hydroxymethyltransferase: HB776_25475, HB776_10910.
2) L-Serine => Hydroxypyruvate. L-Serine + Glyoxylate <=> Hydroxypyruvate + Glycine (R00588, EC 2.6.1.45). Catalysed by alanine-glyoxylate transaminase / serine-glyoxylate transaminase / serine-pyruvate transaminase: HB776_02990, HB776_25990.
3) Hydroxypyruvate => D-Glycerate. Reaction R01388. No gene is listed for this step.
4) D-Glycerate => 2-Phospho-D-glycerate. D-Glycerate + ATP <=> 2-Phospho-D-glycerate + ADP (R08572, EC 2.7.1.165). Catalysed by glycerate 2-kinase: HB776_15990.
5) 2-Phospho-D-glycerate <=> Phosphoenolpyruvate. 2-Phospho-D-glycerate <=> Phosphoenolpyruvate + H2O (R00658, EC 4.2.1.11). Catalysed by enolase 1/2/3: eno (HB776_06795).
6) Phosphoenolpyruvate => Oxaloacetate. Orthophosphate + Oxaloacetate <=> H2O + Phosphoenolpyruvate + CO2 (R00345, EC 4.1.1.31). Catalysed by phosphoenolpyruvate carboxylase: ppc (HB776_14005).
7) Oxaloacetate => (S)-Malate. (S)-Malate + NAD+ <=> Oxaloacetate + NADH + H+ (R00342, EC 1.1.1.37). Catalysed by malate dehydrogenase: mdh (HB776_23585).
8) (S)-Malate => L-Malyl-CoA. Reaction R01256. No gene is listed for this step.
9) L-Malyl-CoA => Glyoxylate. Reaction R00473. No gene is listed for this step.
10) Glyoxylate => Glycine. Reaction R00588 (HB776_02990, HB776_25990), as in step 2 of module M00346.

## Formaldehyde assimilation, xylulose monophosphate pathway (module M00344, partly present)
1) Formaldehyde => Glycerone. Reaction R01440. No gene is listed for this step.
2) Glycerone => Glycerone phosphate. Reaction R01011. No gene is listed for this step.
3) Glycerone phosphate <=> D-Fructose 1,6-bisphosphate. D-Fructose 1,6-bisphosphate <=> Glycerone phosphate + D-Glyceraldehyde 3-phosphate (R01068, EC 4.1.2.13). Catalysed by fructose-bisphosphate aldolase, class I: HB776_15685; fructose-bisphosphate aldolase, class II: HB776_18605, HB776_15680.
4) D-Fructose 1,6-bisphosphate => D-Fructose 6-phosphate. D-Fructose 1,6-bisphosphate + H2O <=> D-Fructose 6-phosphate + Orthophosphate (R00762, EC 3.1.3.11). Catalysed by fructose-1,6-bisphosphatase I: HB776_18620, HB776_19155; fructose-1,6-bisphosphatase II / sedoheptulose-1,7-bisphosphatase: glpX (HB776_08625).

## Further reactions
Acetate <=> Acetyl phosphate. ATP + Acetate <=> ADP + Acetyl phosphate (R00315, EC 2.7.2.1). Catalysed by acetate kinase: HB776_18700.
Acetate <=> Acetyl-CoA. ATP + Acetate + CoA <=> AMP + Diphosphate + Acetyl-CoA (R00235, EC 6.2.1.1). Catalysed by acetyl-CoA synthetase: HB776_06075, acs (HB776_23830), HB776_29020, acs (HB776_31340).
(2R)-3-Sulfolactate => 3-Sulfopyruvate. (2R)-3-Sulfolactate + NAD+ <=> 3-Sulfopyruvate + NADH + H+ (R07136, EC 1.1.1.37). Catalysed by malate dehydrogenase: mdh.
Methanol => Formaldehyde. Methanol + 2 Ferricytochrome cL <=> Formaldehyde + 2 Ferrocytochrome cL + 2 H+ (R01146, EC 1.1.2.10). Catalysed by lanthanide-dependent methanol dehydrogenase: HB776_18795.
L-Serine => 5,10-Methylenetetrahydromethanopterin. L-Serine + 5,6,7,8-Tetrahydromethanopterin <=> 5,10-Methylenetetrahydromethanopterin + Glycine + H2O (R09099, EC 2.1.2.1). Catalysed by glycine hydroxymethyltransferase: HB776_25475, HB776_10910.
2-Phospho-D-glycerate <=> 3-Phospho-D-glycerate (R01518, EC 5.4.2.11). Catalysed by 2,3-bisphosphoglycerate-dependent phosphoglycerate mutase: HB776_17300, HB776_24320.
Formate => CO2. Formate + NAD+ <=> H+ + CO2 + NADH (R00519, EC 1.17.1.9). Catalysed by formate dehydrogenase major subunit: fdhF (HB776_21750); formate dehydrogenase iron-sulfur subunit: HB776_21755; formate dehydrogenase subunit delta: HB776_21740; formate dehydrogenase subunit gamma: HB776_21760.
Formaldehyde <=> S-(Hydroxymethyl)glutathione. Glutathione + Formaldehyde <=> S-(Hydroxymethyl)glutathione (R06982, EC 4.4.1.22). Catalysed by S-(hydroxymethyl)glutathione synthase: gfa (HB776_18780).
S-(Hydroxymethyl)glutathione => S-Formylglutathione. S-(Hydroxymethyl)glutathione + NAD+ <=> S-Formylglutathione + NADH + H+ (R06983, EC 1.1.1.284). Catalysed by S-(hydroxymethyl)glutathione dehydrogenase / alcohol dehydrogenase: HB776_05385, HB776_03180, HB776_18785.
S-Formylglutathione => Formate. S-Formylglutathione + H2O <=> Formate + Glutathione (R00527, EC 3.1.2.12). Catalysed by S-formylglutathione hydrolase: fghA (HB776_18900).
Methylamine => N-Methyl-L-glutamate. Methylamine + L-Glutamate <=> Ammonia + N-Methyl-L-glutamate (R01586, EC 2.1.1.21). Catalysed by methylamine---glutamate N-methyltransferase subunit A: HB776_20435; methylamine---glutamate N-methyltransferase subunit B: HB776_20430; methylamine---glutamate N-methyltransferase subunit C: HB776_20425.
N-Methyl-L-glutamate => Formaldehyde. N-Methyl-L-glutamate + Acceptor + H2O <=> L-Glutamate + Formaldehyde + Reduced acceptor (R00609, EC 1.5.99.5). Catalysed by methylglutamate dehydrogenase subunit A: HB776_28965; methylglutamate dehydrogenase subunit B: HB776_28960; methylglutamate dehydrogenase subunit C: HB776_28955; methylglutamate dehydrogenase subunit D: HB776_28950.

## Modules complete in this genome
Serine biosynthesis, glycerate-3P => serine (M00020)
